MapMan bin: Protein biosynthesis > ribosome biogenesis > small ribosomal subunit (SSU) > SSU proteome > component RPS11
Species: Populus trichocarpa
Database: MapMan bin assignment (PLAZA 5.0)
Identifier: 17.1.3.1.12
Parent bin: Protein biosynthesis > ribosome biogenesis > small ribosomal subunit (SSU) > SSU proteome

Genes assigned to this bin (3):
- LOC18105113 (40S ribosomal protein S11)
- LOC7483812 (40S ribosomal protein S11)
- LOC7489484 (40S ribosomal protein S11)
